S-adenosyl-L-methionine biosynthesis in Nocardioides euryhalodurans

Class: Amino-acid biosynthesis. Proteins placed by automatic annotation (unreviewed entries).

Sub-pathway: S-adenosyl-L-methionine from L-methionine
Step 1 of 1: methionine adenosyltransferase (EC 2.5.1.6). Genes: metK (EXE57_02925, A0A4P7GHI0)
  L-methionine + ATP + H2O = S-adenosyl-L-methionine + phosphate + diphosphate [RHEA:21080]
